Organism: Setaria italica
Source: MapMan bin assignment (PLAZA 5.0)

Genes assigned to this bin (1):
- Seita.6G127500

MapMan bin: Photosynthesis > photophosphorylation > photosystem II > repair and reassembly cycle > assembly factor (CYP38)
Identifier: 1.1.1.4.8
Parent bin: Photosynthesis > photophosphorylation > photosystem II > repair and reassembly cycle
